# Folate biosynthesis - Faecalibacillus intestinalis
KEGG pathway fit00790
Organism: Faecalibacillus intestinalis (Prokaryotes > Bacteria > other Bacillota > Faecalibacillus)
The steps and any description are KEGG's general ones. This genome's genes are matched to them by orthology.
Class: Metabolism > Metabolism of cofactors and vitamins

[Reactions]
Dihydropteroate => Dihydrofolate. ATP + Dihydropteroate + L-Glutamate <=> ADP + Orthophosphate + Dihydrofolate (R02237, EC 6.3.2.12, 6.3.2.17). Catalysed by dihydrofolate synthase / folylpolyglutamate synthase: folC (Fi14EGH31_21050), Fi14EGH31_25030.
Dihydrofolate <=> Tetrahydrofolate. Tetrahydrofolate + NAD+ <=> Dihydrofolate + NADH + H+ (R00936, EC 1.5.1.3). Catalysed by dihydrofolate reductase: dfrA (Fi14EGH31_07350).
Dihydrofolate <=> Tetrahydrofolate. Tetrahydrofolate + NADP+ <=> Dihydrofolate + NADPH + H+ (R00939, EC 1.5.1.3). Catalysed by dihydrofolate reductase: dfrA.
GTP => (8S)-3',8-Cyclo-7,8-dihydroguanosine 5'-triphosphate. GTP + S-Adenosyl-L-methionine + Reduced acceptor <=> (8S)-3',8-Cyclo-7,8-dihydroguanosine 5'-triphosphate + 5'-Deoxyadenosine + L-Methionine + Acceptor (R09394, EC 4.1.99.22). Catalysed by GTP 3',8-cyclase: moaA (Fi14EGH31_14300).
(8S)-3',8-Cyclo-7,8-dihydroguanosine 5'-triphosphate => Precursor Z. (8S)-3',8-Cyclo-7,8-dihydroguanosine 5'-triphosphate + H2O <=> Precursor Z + Diphosphate (R11372, EC 4.6.1.17). Catalysed by cyclic pyranopterin monophosphate synthase: moaC (Fi14EGH31_14310).
Molybdopterin => Adenylated molybdopterin. ATP + Molybdopterin <=> Diphosphate + Adenylated molybdopterin (R09726, EC 2.7.7.75). Catalysed by molybdopterin adenylyltransferase: Fi14EGH31_14320.
Dihydrofolate <=> Folate. Dihydrofolate + NAD+ <=> Folate + NADH + H+ (R02235, EC 1.5.1.3). Catalysed by dihydrofolate reductase: dfrA.
Folate => Tetrahydrofolate. Tetrahydrofolate + 2 NAD+ <=> Folate + 2 NADH + 2 H+ (R00937, EC 1.5.1.3). Catalysed by dihydrofolate reductase: dfrA.
Tetrahydrofolate <=> THF-L-glutamate. ATP + Tetrahydrofolate + L-Glutamate <=> ADP + Orthophosphate + THF-L-glutamate (R00942, EC 6.3.2.17). Catalysed by dihydrofolate synthase / folylpolyglutamate synthase: folC, Fi14EGH31_25030.
Folate => Tetrahydrofolate. Tetrahydrofolate + 2 NADP+ <=> Folate + 2 NADPH + 2 H+ (R00940, EC 1.5.1.3). Catalysed by dihydrofolate reductase: dfrA.
Dihydrofolate <=> Folate. Dihydrofolate + NADP+ <=> Folate + NADPH + H+ (R02236, EC 1.5.1.3). Catalysed by dihydrofolate reductase: dfrA.
7,8-Dihydrobiopterin => Tetrahydrobiopterin. Tetrahydrobiopterin + NADP+ <=> 7,8-Dihydrobiopterin + NADPH + H+ (R11765, EC 1.5.1.3). Catalysed by dihydrofolate reductase: dfrA.
Molybdoenzyme molybdenum cofactor => Cytidylyl molybdenum cofactor. Molybdoenzyme molybdenum cofactor + CTP <=> Cytidylyl molybdenum cofactor + Diphosphate (R11582, EC 2.7.7.76). Catalysed by molybdenum cofactor cytidylyltransferase: Fi14EGH31_14480.
THF-polyglutamate <=> THF-polyglutamate. ATP + THF-polyglutamate(n) + L-Glutamate <=> ADP + Orthophosphate + THF-polyglutamate(n+1) (R04241, EC 6.3.2.17). Catalysed by dihydrofolate synthase / folylpolyglutamate synthase: folC, Fi14EGH31_25030.
